Protein translocation > endoplasmic reticulum > co-translational insertion system > SRP (signal recognition particle) complex
Ostreococcus lucimarinus, MapMan bin assignment (Mercator4 X4, Ensembl Plants 39)

Identifier: 23.3.1.1
Parent bin: Protein translocation > endoplasmic reticulum > co-translational insertion system
Child terms with annotated genes: Protein translocation > endoplasmic reticulum > co-translational insertion system > SRP (signal recognition particle) complex > SRP19 component (1); Protein translocation > endoplasmic reticulum > co-translational insertion system > SRP (signal recognition particle) complex > SRP14 component (1); Protein translocation > endoplasmic reticulum > co-translational insertion system > SRP (signal recognition particle) complex > SRP54 component (1); Protein translocation > endoplasmic reticulum > co-translational insertion system > SRP (signal recognition particle) complex > SRP68 component (1)

Protein translocation > endoplasmic reticulum > co-translational insertion system > SRP (signal recognition particle) complex > SRP19 component (1):
OSTLU_10601

Protein translocation > endoplasmic reticulum > co-translational insertion system > SRP (signal recognition particle) complex > SRP14 component (1):
- OSTLU_9161 (hypothetical protein)

Protein translocation > endoplasmic reticulum > co-translational insertion system > SRP (signal recognition particle) complex > SRP54 component (1):
- OSTLU_26018 (IISP family transporter: Signal recognition particle 54 kDa protein (SRP54))

Protein translocation > endoplasmic reticulum > co-translational insertion system > SRP (signal recognition particle) complex > SRP68 component (1):
OSTLU_32815
